A KEGG organism pathway
Organism: Lysobacter gummosus (Prokaryotes > Bacteria > other Gammaproteobacteria > Lysobacter)
The steps and any description are KEGG's general ones. This genome's genes are matched to them by orthology.

[Reaction sequence 1]
Step 1: L-Aspartate => 4-Phospho-L-aspartate. ATP + L-Aspartate <=> ADP + 4-Phospho-L-aspartate (R00480, EC 2.7.2.4). Catalysed by bifunctional aspartokinase / homoserine dehydrogenase 1: akhSDH1 (LG3211_0881); bifunctional diaminopimelate decarboxylase / aspartate kinase: LG3211_3707.
Step 2: 4-Phospho-L-aspartate => L-Aspartate 4-semialdehyde. L-Aspartate 4-semialdehyde + Orthophosphate + NADP+ <=> 4-Phospho-L-aspartate + NADPH + H+ (R02291, EC 1.2.1.11). Catalysed by aspartate-semialdehyde dehydrogenase: asd (LG3211_2183).
Step 3: L-Aspartate 4-semialdehyde <=> L-Homoserine. L-Homoserine + NAD+ <=> L-Aspartate 4-semialdehyde + NADH + H+ (R01773, EC 1.1.1.3). Catalysed by homoserine dehydrogenase: LG3211_1147; bifunctional aspartokinase / homoserine dehydrogenase 1: akhSDH1. Alternatively: L-Homoserine + NADP+ <=> L-Aspartate 4-semialdehyde + NADPH + H+ (R01775, EC 1.1.1.3). Catalysed by homoserine dehydrogenase: LG3211_1147; bifunctional aspartokinase / homoserine dehydrogenase 1: akhSDH1.
Step 4: L-Homoserine => O-Phospho-L-homoserine. ATP + L-Homoserine <=> ADP + O-Phospho-L-homoserine (R01771, EC 2.7.1.39). Catalysed by homoserine kinase: thrB (LG3211_0880).
Step 5: O-Phospho-L-homoserine => L-Threonine. O-Phospho-L-homoserine + H2O <=> L-Threonine + Orthophosphate (R01466, EC 4.2.3.1). Catalysed by threonine synthase: thrC (LG3211_0879).

[Reaction sequence 2]
Step 1: Glycine + Lipoylprotein <=> [Protein]-S8-aminomethyldihydrolipoyllysine + CO2 (R03425, EC 1.4.4.2). Catalysed by glycine cleavage system P protein (glycine dehydrogenase): gcvP (LG3211_1570).
Step 2: [Protein]-S8-aminomethyldihydrolipoyllysine + Tetrahydrofolate <=> Dihydrolipoylprotein + 5,10-Methylenetetrahydrofolate + Ammonia (R04125, EC 2.1.2.10). Catalysed by glycine cleavage system T protein (aminomethyltransferase): gcvT (LG3211_1099).
Step 3: Dihydrolipoylprotein => Lipoylprotein. Dihydrolipoylprotein + NAD+ <=> Lipoylprotein + NADH + H+ (R03815, EC 1.8.1.4). Catalysed by dihydrolipoyl dehydrogenase: lpdA (LG3211_0708), lpdA (LG3211_2723).
Step 4: From the substrate of step 2: Glycine + Tetrahydrofolate => Ammonia + 5,10-Methylenetetrahydrofolate. Glycine + Tetrahydrofolate + NAD+ <=> 5,10-Methylenetetrahydrofolate + Ammonia + CO2 + NADH + H+ (R01221, EC 1.4.1.27). Catalysed by glycine cleavage system P protein (glycine dehydrogenase): gcvP; dihydrolipoyl dehydrogenase: lpdA; glycine cleavage system T protein (aminomethyltransferase): gcvT; glycine cleavage system H protein: gcvH (LG3211_1102).

[Reaction sequence 3]
Step 1: L-Serine + L-Homocysteine => L-Cystathionine. L-Serine + L-Homocysteine <=> L-Cystathionine + H2O (R01290, EC 4.2.1.22). Catalysed by cystathionine beta-synthase: LG3211_4191.
Step 2: L-Cystathionine <=> L-Cysteine. L-Cystathionine + H2O <=> L-Cysteine + Ammonia + 2-Oxobutanoate (R01001, EC 4.4.1.1). Catalysed by cystathionine gamma-lyase: cysA (LG3211_4190).

[Reaction sequence 4 (genes listed for only part of it)]
Step 1: 3-Phospho-D-glycerate <=> 3-Phosphonooxypyruvate. 3-Phospho-D-glycerate + NAD+ <=> 3-Phosphonooxypyruvate + NADH + H+ (R01513, EC 1.1.1.95). Catalysed by D-3-phosphoglycerate dehydrogenase / 2-oxoglutarate reductase: serA (LG3211_1369), serA (LG3211_2605).
Step 2: 3-Phosphonooxypyruvate <=> O-Phospho-L-serine. O-Phospho-L-serine + 2-Oxoglutarate <=> 3-Phosphonooxypyruvate + L-Glutamate (R04173, EC 2.6.1.52). Catalysed by phosphoserine aminotransferase: serC (LG3211_2993).
Step 3: O-Phospho-L-serine => L-Serine. Reaction R00582. No gene is listed for this step.

[Further reactions]
  Glycine <=> L-Serine. 5,10-Methylenetetrahydrofolate + Glycine + H2O <=> Tetrahydrofolate + L-Serine (R00945, EC 2.1.2.1). Catalysed by glycine hydroxymethyltransferase: LG3211_4103.
  L-Serine => Pyruvate. L-Serine <=> Pyruvate + Ammonia (R00220, EC 4.3.1.17, 4.3.1.19). Catalysed by L-serine dehydratase: LG3211_1163; threonine dehydratase: LG3211_0871.
  L-Threonine <=> Glycine. L-Threonine <=> Glycine + Acetaldehyde (R00751, EC 4.1.2.48). Catalysed by threonine aldolase: LG3211_1716.
  Glycine <=> L-2-Amino-3-oxobutanoic acid. Acetyl-CoA + Glycine <=> CoA + L-2-Amino-3-oxobutanoic acid (R00371, EC 2.3.1.29). Catalysed by glycine C-acetyltransferase: kbl (LG3211_1359).
  Glycine => Guanidinoacetate. L-Arginine + Glycine <=> L-Ornithine + Guanidinoacetate (R00565, EC 2.1.4.1). Catalysed by glycine amidinotransferase: gatm (LG3211_3686).
  Glycine <=> L-Allothreonine. L-Allothreonine <=> Glycine + Acetaldehyde (R06171, EC 4.1.2.48). Catalysed by threonine aldolase: LG3211_1716.
  L-Threonine => 2-Oxobutanoate. L-Threonine <=> 2-Oxobutanoate + Ammonia (R00996, EC 4.3.1.19). Catalysed by threonine dehydratase: LG3211_0871.
  L-Threonine => L-2-Amino-3-oxobutanoic acid. L-Threonine + NAD+ <=> L-2-Amino-3-oxobutanoic acid + NADH + H+ (R01465, EC 1.1.1.103). Catalysed by threonine 3-dehydrogenase: tdh (LG3211_1361).
  L-Serine <=> D-Serine (R00589, EC 5.1.1.10). Catalysed by amino-acid racemase: LG3211_0069.
  L-Serine => L-Cysteine. L-Serine + Hydrogen sulfide <=> L-Cysteine + H2O (R00891, EC 4.2.1.22). Catalysed by cystathionine beta-synthase: LG3211_4191.
  L-Serine => Phosphatidylserine. CDP-diacylglycerol + L-Serine <=> CMP + Phosphatidylserine (R01800, EC 2.7.8.8). Catalysed by CDP-diacylglycerol---serine O-phosphatidyltransferase: pssA (LG3211_2849), pssA (LG3211_4144).
  L-Serine => L-Tryptophan. L-Serine + Indoleglycerol phosphate <=> L-Tryptophan + D-Glyceraldehyde 3-phosphate + H2O (R02722, EC 4.2.1.20). Catalysed by tryptophan synthase alpha chain: trpA (LG3211_2188); tryptophan synthase beta chain: trpB (LG3211_2187).
  D-Glycerate <=> Hydroxypyruvate. D-Glycerate + NAD+ <=> Hydroxypyruvate + NADH + H+ (R01388, EC 1.1.1.81). Catalysed by glyoxylate/hydroxypyruvate/2-ketogluconate reductase: LG3211_2182.
  D-Glycerate <=> Hydroxypyruvate. D-Glycerate + NADP+ <=> Hydroxypyruvate + NADPH + H+ (R01392, EC 1.1.1.79, 1.1.1.81). Catalysed by glyoxylate/hydroxypyruvate/2-ketogluconate reductase: LG3211_2182.
  D-Glycerate => 3-Phospho-D-glycerate. ATP + D-Glycerate <=> ADP + 3-Phospho-D-glycerate (R01514, EC 2.7.1.31). Catalysed by D-glycerate 3-kinase: LG3211_1183.
  2-Phospho-D-glycerate <=> 3-Phospho-D-glycerate (R01518, EC 5.4.2.12). Catalysed by 2,3-bisphosphoglycerate-independent phosphoglycerate mutase: gpmI (LG3211_0464).

This pathway is Glycine, serine and threonine metabolism - Lysobacter gummosus.
KEGG pathway lgu00260
Class: Metabolism > Amino acid metabolism

[Modules complete in this genome]
  Cysteine biosynthesis, homocysteine + serine => cysteine (M00338)
  Threonine biosynthesis, aspartate => homoserine => threonine (M00018)
  Glycine cleavage system (M00621)
